Pathway: Integrated stress response (ISR) signaling pathway - Streptomyces violascens
KEGG pathway svio04156
Organism: Streptomyces violascens (Prokaryotes > Bacteria > Actinomycetota > Streptomyces)
Projected from a reference pathway through KEGG orthologs, so not all of it need apply to this organism.
Class: Cellular Processes > Cell growth and death

Genes
HWN34_01080: HSP90 family protein [K04079]
HWN34_08655: tRNA-Met [K14230]
HWN34_08665: tRNA-Met [K14230]
HWN34_13135: tRNA-Met [K14230]
HWN34_14515: tRNA-Met [K14230]
HWN34_18725: tRNA-Met [K14230]
HWN34_22575: tRNA-Ile [K14230]
dnaK (HWN34_16230): molecular chaperone DnaK [K04043]
groL (HWN34_12605): chaperonin GroEL [K04077; EC 5.6.1.7]
groL (HWN34_19250): chaperonin GroEL [K04077; EC 5.6.1.7]
